PlantSEED subsystem: Tocopherols and tocotrienols (vitamin E)

Organism: Volvox carteri. PlantSEED functional roles with their genes and reactions; genes were assigned by protein similarity to curated Arabidopsis enzymes.

4-hydroxyphenylpyruvate dioxygenase (EC 1.13.11.27)
  genes: Vocar20005885m
  O2 + p-hydroxyphenylpyruvate => CO2 + Homogentisate
Homogentisate phytyltransferase (EC 2.5.1.n8)
  genes: Vocar20011952m
  H+ + Homogentisate + Phytyl diphosphate => CO2 + PPi + 2-Methyl-6-phytylquinol
2-methyl-6-phytyl-1,4-benzoquinone methyltransferase, eukaryotic type
  genes: Vocar20001732m
  S-Adenosyl-L-methionine + 2-Methyl-6-phytylquinol => S-Adenosyl-homocysteine + H+ + 2,3-Dimethyl-5-phytylquinol
2,3-dimethyl-6-phytyl-1,4-benzoquinone cyclase
  genes: Vocar20006320m
  2,3-Dimethyl-5-phytylquinol => gamma-Tocopherol
gamma-tocopherol methyltransferase (EC 2.1.1.95)
  genes: Vocar20013144m, Vocar20001860m
  S-Adenosyl-L-methionine + gamma-Tocopherol <=> S-Adenosyl-homocysteine + H+ + Vitamin E
2-methyl-6-phytyl-1,4-benzoquinone cyclase
  genes: Vocar20006320m
  2-Methyl-6-phytylquinol => delta-Tocopherol
delta-tocopherol methyltransferase (EC 2.1.1.95)
  genes: Vocar20013144m, Vocar20001860m
  S-Adenosyl-L-methionine + delta-Tocopherol => S-Adenosyl-homocysteine + H+ + beta-Tocopherol

Class: Cofactors

MetaCyc pathways covered: vitamin E biosynthesis (tocopherols)